Organism: Evtepia gabavorous. Proteins placed by automatic annotation (unreviewed entries).

Sub-pathway: prephenate from chorismate
Step 1 of 1: chorismate mutase (EC 5.4.99.5); prephenate dehydratase (EC 4.2.1.51). Genes: DV520_05220 (A0A3E2B4D8)
  chorismate = prephenate [RHEA:13897]
  prephenate + H(+) = 3-phenylpyruvate + CO2 + H2O [RHEA:21648]

Pathway: prephenate biosynthesis (metabolic intermediate biosynthesis) in Evtepia gabavorous.
